EMBL GEMs Gorillibacterium massiliense G5: Glycolysis / Gluconeogenesis
Organism: Gorillibacterium massiliense G5
19 reactions and 30 genes.
The model file names no subsystems; reactions are grouped by the subsystem or pathway that their identifiers have in BiGG, VMH, KEGG or MetaCyc, so a group may be only a fragment of its pathway.

- Ethanol + Nicotinamide adenine dinucleotide phosphate <-> Acetaldehyde + H+ + Nicotinamide adenine dinucleotide phosphate - reduced in the cytosol. Alcohol dehydrogenase (ethanol, NADP) (EC 1.1.1.1, 1.1.1.184, 1.1.1.2), encoded by WP_040949788.1.
- D-Glycerate 2-phosphate <-> H2O + Phosphoenolpyruvate in the cytosol. Enolase (EC 4.2.1.11), encoded by WP_040951731.1.
- ADP + H+ + Phosphoenolpyruvate -> ATP + Pyruvate in the cytosol. Pyruvate kinase (EC 2.7.1.40), encoded by WP_040951506.1 or WP_040951516.1 or WP_040952607.1.
- L-Lactate + Nicotinamide adenine dinucleotide <-> H+ + Nicotinamide adenine dinucleotide - reduced + Pyruvate in the cytosol. L-lactate dehydrogenase (EC 1.1.1.27), encoded by WP_040949172.1.
- Coenzyme A + Nicotinamide adenine dinucleotide + Pyruvate -> Acetyl-CoA + CO2 + Nicotinamide adenine dinucleotide - reduced in the cytosol. Pyruvate dehydrogenase (EC 2.3.1.12), encoded by (WP_040951263.1 and WP_040951264.1 and WP_040951265.1) or (WP_040951263.1 and WP_040951264.1 and WP_040951265.1 and WP_040951266.1).
- Nicotinamide adenine dinucleotide + Dihydrolipolprotein -> H+ + Nicotinamide adenine dinucleotide - reduced + Lipoylprotein in the cytosol. Glycine-cleavage complex (EC 1.8.1.4), encoded by WP_040951263.1.
- D-Glycerate 2-phosphate <-> 3-Phospho-D-glycerate in the cytosol. Phosphoglycerate mutase (EC 5.4.2.12), encoded by WP_040950376.1 or WP_040950508.1 or WP_040951610.1 or WP_040952841.1.
- D-Fructose 1,6-bisphosphate <-> Dihydroxyacetone phosphate + Glyceraldehyde 3-phosphate in the cytosol. Fructose-bisphosphate aldolase (EC 4.1.2.13), encoded by WP_040950570.1 or WP_040952697.1.
- Dihydroxyacetone phosphate <-> Glyceraldehyde 3-phosphate in the cytosol. Triose-phosphate isomerase (EC 5.3.1.1), encoded by WP_040951729.1.
- Glyceraldehyde 3-phosphate + Nicotinamide adenine dinucleotide + Phosphate <-> 3-Phospho-D-glyceroyl phosphate + H+ + Nicotinamide adenine dinucleotide - reduced in the cytosol. Glyceraldehyde-3-phosphate dehydrogenase (EC 1.2.1.59), encoded by WP_040951727.1.
- D-Glucose 6-phosphate + H2O -> D-Glucose + Phosphate in the cytosol. Glucose-6-phosphate phosphatase (EC 3.1.3.9), encoded by WP_040951593.1.
- ATP + D-Glucose -> ADP + D-Glucose 6-phosphate + H+ in the cytosol. Hexokinase (D-glucose:ATP) (EC 2.7.1.2), encoded by WP_040951720.1.
- D-Glucose 6-phosphate <-> D-Fructose 6-phosphate in the cytosol. Glucose-6-phosphate isomerase (EC 5.3.1.9), encoded by WP_040950468.1.
- ATP + D-Fructose 6-phosphate -> ADP + D-Fructose 1,6-bisphosphate + H+ in the cytosol. Phosphofructokinase (EC 2.7.1.11), encoded by WP_040951639.1.
- Glycogen -> Branching glycogen in the cytosol. 1,4-alpha-glucan branching enzyme (glycogen -> bglycogen) (EC 2.4.1.18), encoded by WP_052339318.1.
- Branching glycogen -> Glycogen in the cytosol. Glycogen debranching enzyme (bglycogen -> glycogen) (EC 2.4.1.18), no gene assigned.
- Glycogen + Phosphate -> D-Glucose 1-phosphate in the cytosol. Glycogen phosphorylase, encoded by WP_040952890.1 or WP_052339318.1.
- ATP + D-Glucose 1-phosphate + H+ -> ADPglucose + Diphosphate in the cytosol. Glucose-1-phosphate adenylyltransferase (EC 2.7.7.27), encoded by WP_040949346.1 or WP_040951441.1 or WP_040952934.1 or WP_081756736.1.
- ADPglucose -> ADP + Glycogen + H+ in the cytosol. Glycogen synthase (ADPGlc) (EC 2.4.1.21), encoded by WP_040949344.1 or WP_040951157.1.

Genes: WP_040949788.1, WP_040951731.1, WP_040950570.1, WP_040952697.1, WP_040951593.1, WP_040951727.1, WP_040951263.1, WP_052339318.1, WP_040952890.1, WP_040949344.1, WP_040951157.1, WP_040949346.1, WP_040951441.1, WP_040952934.1, WP_081756736.1, WP_040951720.1, WP_040949172.1, WP_040951264.1, WP_040951265.1, WP_040951266.1, WP_040951639.1, WP_040950468.1, WP_040950376.1, WP_040950508.1, WP_040951610.1, WP_040952841.1, WP_040951506.1, WP_040951516.1, WP_040952607.1, WP_040951729.1